# Other glycan degradation - Sulfolobus sp. E11-6
KEGG pathway sulo00511
Organism: Sulfolobus sp. E11-6 (Prokaryotes > Archaea > Thermoproteota > Sulfolobus)
Projected from a reference pathway through KEGG orthologs, so not all of it need apply to this organism.
Class: Metabolism > Glycan biosynthesis and metabolism

Genes
* GFS33_09455: family 1 glycosylhydrolase [K01190; EC 3.2.1.23]
* GFS33_04525: alpha-mannosidase [K01191; EC 3.2.1.24]
